Organism: Sporolactobacillus laevolacticus DSM 442. Proteins placed by automatic annotation (unreviewed entries).

Sub-pathway: propanoate from L-threonine
Step 1 of 4: threonine ammonia-lyase (EC 4.3.1.19). Genes: P343_10955 (V6IWY6)
  L-threonine = 2-oxobutanoate + NH4(+) [RHEA:22108]

Pathway: L-threonine degradation via propanoate pathway (amino-acid degradation) in Sporolactobacillus laevolacticus DSM 442.
